Pathway: Inositol phosphate metabolism - Corynebacterium simulans
KEGG pathway csp00562
Organism: Corynebacterium simulans (Prokaryotes > Bacteria > Actinomycetota > Corynebacterium)
Projected from a reference pathway through KEGG orthologs, so not all of it need apply to this organism.
Class: Metabolism > Carbohydrate metabolism

Reactions:
1D-myo-Inositol 3-phosphate => myo-Inositol. 1D-myo-Inositol 3-phosphate + H2O <=> myo-Inositol + Orthophosphate (R01187, EC 3.1.3.25). Catalysed by myo-inositol-1(or 4)-monophosphatase: suhB (WM42_2528), WM42_2331.
Inositol 1-phosphate => myo-Inositol. Inositol 1-phosphate + H2O <=> myo-Inositol + Orthophosphate (R01185, EC 3.1.3.25). Catalysed by myo-inositol-1(or 4)-monophosphatase: suhB, WM42_2331.
Glycerone phosphate => D-Glyceraldehyde 3-phosphate. D-Glyceraldehyde 3-phosphate <=> Glycerone phosphate (R01015, EC 5.3.1.1). Catalysed by triosephosphate isomerase (TIM): tpiA (WM42_0150).
1D-myo-Inositol 3-phosphate => 1-Phosphatidyl-1D-myo-inositol 3-phosphate. 1D-myo-Inositol 3-phosphate + CDP-diacylglycerol <=> 1-Phosphatidyl-1D-myo-inositol 3-phosphate + CMP (R13328, EC 2.7.8.-). Catalysed by phosphatidylinositol phosphate synthase: pgsA1 (WM42_2555).
myo-Inositol 4-phosphate => myo-Inositol. myo-Inositol 4-phosphate + H2O <=> myo-Inositol + Orthophosphate (R01186, EC 3.1.3.25). Catalysed by myo-inositol-1(or 4)-monophosphatase: suhB, WM42_2331.
